One subsystem of AGORA2 Bacteroides xylanisolvens ERR2230096, a genome-scale metabolic model of Bacteroides xylanisolvens ERR2230096, version 2.01: 19 reactions and 28 genes.

reaction | equation | compartment | EC | gene rule | PMID
D-Fructose 1-Phosphate D-Glyceraldehyde-3-Phosphate-Lyase | D-Fructose 1-phosphate ⇌ Dihydroxyacetone phosphate + D-Glyceraldehyde | cytosol | 4.1.2.13 | ERR2230096.contigs.RAST.CDS.749 | -
L-fuculose 1-phosphate aldolase | L-Fuculose 1-phosphate ⇌ Dihydroxyacetone phosphate + (S)-lactaldehyde | cytosol | 4.1.2.17 | ERR2230096.contigs.RAST.CDS.4542 | -
Rhamnulose-1-phosphate aldolase | L-Rhamnulose 1-phosphate ⇌ Dihydroxyacetone phosphate + (S)-lactaldehyde | cytosol | 4.1.2.19 | ERR2230096.contigs.RAST.CDS.2412 | -
L-fucose isomerase | L-fucose ⇌ L-fuculose | cytosol | 5.3.1.25 | ERR2230096.contigs.RAST.CDS.4541 | -
L-fuculokinase | ATP + L-fuculose → ADP + L-Fuculose 1-phosphate + H+ | cytosol | 2.7.1.51 | ERR2230096.contigs.RAST.CDS.4543 | -
Hexokinase (D-Mannose:ATP) | ATP + D-Mannose → ADP + H+ + D-Mannose 6-phosphate | cytosol | 2.7.1.1, 2.7.1.7 | - | -
Mannose-6-Phosphate Isomerase | D-Mannose 6-phosphate ⇌ D-Fructose 6-phosphate | cytosol | 5.3.1.8 | ERR2230096.contigs.RAST.CDS.3345 or ERR2230096.contigs.RAST.CDS.1362 | -
Phosphomannomutase | D-Mannose 1-phosphate ⇌ D-Mannose 6-phosphate | cytosol | 5.4.2.8 | ERR2230096.contigs.RAST.CDS.5154 | -
Mannose-1-Phosphate Guanylyltransferase (GDP) | GDP + H+ + D-Mannose 1-phosphate → GDP-alpha-D-mannose(2-) + phosphate | cytosol | 2.7.7.22 | ERR2230096.contigs.RAST.CDS.4452 or ERR2230096.contigs.RAST.CDS.383 | -
GDP-D-Mannose Dehydratase | GDP-alpha-D-mannose(2-) → GDP-4-dehydro-6-deoxy-alpha-D-mannose(2-) + H2O | cytosol | 4.2.1.47 | ERR2230096.contigs.RAST.CDS.443 | -
GDP-L-Fucose Synthase | GDP-4-dehydro-6-deoxy-alpha-D-mannose(2-) + H+ + NADPH → GDP-L-fucose(2-) + NADP+ | cytosol | 1.1.1.271 | ERR2230096.contigs.RAST.CDS.442 | -
Alpha-galactosidase (EC 3.2.1.22) | H2O + mannotriose (beta-1,4) ⇌ D-Galactose + Melibiose | cytosol | 3.2.1.22 | ERR2230096.contigs.RAST.CDS.3570 or ERR2230096.contigs.RAST.CDS.4151 or ERR2230096.contigs.RAST.CDS.1906 or ERR2230096.contigs.RAST.CDS.4876 or ERR2230096.contigs.RAST.CDS.4873 or ERR2230096.contigs.RAST.CDS.4138 or ERR2230096.contigs.RAST.CDS.4875 or ERR2230096.contigs.RAST.CDS.2905 | -
D-mannitol dehydrogenase | D-Mannitol + NAD+ ⇌ D-Fructose + H+ + NADH | cytosol | 1.1.1.67, 1.1.1.11 | ERR2230096.contigs.RAST.CDS.2579 | -
Hexokinase (D-Fructose:ATP) | ATP + D-Fructose → ADP + D-Fructose 6-phosphate + H+ | cytosol | 2.7.1.1, 2.7.1.4 | ERR2230096.contigs.RAST.CDS.2576 or ERR2230096.contigs.RAST.CDS.4957 or ERR2230096.contigs.RAST.CDS.1739 | -
D-psicose 3-epimerase | D-Psicose ⇌ D-Fructose | cytosol | - | - | -
xylose isomerase | D-glucose ⇌ D-Fructose | cytosol | 5.3.1.5 | ERR2230096.contigs.RAST.CDS.448 | -
L-rhamnose isomerase | L-Rhamnose ⇌ L-Rhamnulose | cytosol | 5.3.1.14 | ERR2230096.contigs.RAST.CDS.2414 | -
rhamnulokinase | ATP + L-Rhamnulose → ADP + H+ + L-Rhamnulose 1-phosphate | cytosol | 2.7.1.5 | ERR2230096.contigs.RAST.CDS.2415 | -
D-Sorbitol Dehydrogenase (D-Fructose Producing) | NAD+ + D-glucitol → D-Fructose + H+ + NADH | cytosol | 1.1.1.14, 1.1.1.15 | ERR2230096.contigs.RAST.CDS.2689 | -

Genes: ERR2230096.contigs.RAST.CDS.749, ERR2230096.contigs.RAST.CDS.4541, ERR2230096.contigs.RAST.CDS.4543, ERR2230096.contigs.RAST.CDS.4542, ERR2230096.contigs.RAST.CDS.442, ERR2230096.contigs.RAST.CDS.443, ERR2230096.contigs.RAST.CDS.2576, ERR2230096.contigs.RAST.CDS.4957, ERR2230096.contigs.RAST.CDS.1739, ERR2230096.contigs.RAST.CDS.4452, ERR2230096.contigs.RAST.CDS.383, ERR2230096.contigs.RAST.CDS.3345, ERR2230096.contigs.RAST.CDS.1362, ERR2230096.contigs.RAST.CDS.3570, ERR2230096.contigs.RAST.CDS.4151, ERR2230096.contigs.RAST.CDS.1906, ERR2230096.contigs.RAST.CDS.4876, ERR2230096.contigs.RAST.CDS.4873, ERR2230096.contigs.RAST.CDS.4138, ERR2230096.contigs.RAST.CDS.4875, ERR2230096.contigs.RAST.CDS.2905, ERR2230096.contigs.RAST.CDS.2579, ERR2230096.contigs.RAST.CDS.5154, ERR2230096.contigs.RAST.CDS.2414, ERR2230096.contigs.RAST.CDS.2415, ERR2230096.contigs.RAST.CDS.2412, ERR2230096.contigs.RAST.CDS.2689, ERR2230096.contigs.RAST.CDS.448

Subsystem: Fructose and mannose metabolism